A KEGG organism pathway
Organism: Arcobacter aquimarinus (Prokaryotes > Bacteria > Campylobacterota > Arcobacter)
Genes are placed on KEGG's reference pathway by orthology. The organism may not use every step.

Reaction sequence 1
(1) Chorismate => 3-[(1-Carboxyvinyl)oxy]benzoate. Chorismate <=> 3-[(1-Carboxyvinyl)oxy]benzoate + H2O (R10666, EC 4.2.1.151). Catalysed by chorismate dehydratase: mqnA2 (AAQM_2171).
(2) 3-[(1-Carboxyvinyl)oxy]benzoate => 6-Amino-6-deoxyfutalosine. S-Adenosyl-L-methionine + 3-[(1-Carboxyvinyl)oxy]benzoate + H2O <=> 6-Amino-6-deoxyfutalosine + L-Methionine + HCO3- (R10667, EC 2.5.1.120). Catalysed by aminodeoxyfutalosine synthase: AAQM_0315.
(3) 6-Amino-6-deoxyfutalosine => Dehypoxanthine futalosine. 6-Amino-6-deoxyfutalosine + H2O <=> Dehypoxanthine futalosine + Adenine (R10668, EC 3.2.2.30). Catalysed by adenosylhomocysteine/aminodeoxyfutalosine nucleosidase: pfs (AAQM_0696).
(4) Dehypoxanthine futalosine => Cyclic dehypoxanthine futalosine. Dehypoxanthine futalosine + S-Adenosyl-L-methionine <=> Cyclic dehypoxanthine futalosine + 5'-Deoxyadenosine + L-Methionine (R08588, EC 1.21.98.1). Catalysed by cyclic dehypoxanthinyl futalosine synthase: mqnC (AAQM_1276).
(5) Cyclic dehypoxanthine futalosine => 1,4-Dihydroxy-6-naphthoate. Cyclic dehypoxanthine futalosine <=> 1,4-Dihydroxy-6-naphthoate + Glycerone (R08589, EC 4.1.99.29). Catalysed by 5,8-dihydroxy-2-naphthoate synthase: mqnD (AAQM_2394).

Further reactions
  4-Hydroxybenzoate + all-trans-Polyprenyl diphosphate => 4-Hydroxy-3-polyprenylbenzoate. all-trans-Polyprenyl diphosphate + 4-Hydroxybenzoate <=> 4-Hydroxy-3-polyprenylbenzoate + Diphosphate (R05000, EC 2.5.1.39). Catalysed by 4-hydroxybenzoate polyprenyltransferase: ubiA (AAQM_0079).
  2-Methoxy-6-all-trans-polyprenyl-1,4-benzoquinol => 5-Methoxy-2-methyl-3-(all-trans-polyprenyl)benzene-1,4-diol. S-Adenosyl-L-methionine + 2-Methoxy-6-all-trans-polyprenyl-1,4-benzoquinol <=> S-Adenosyl-L-homocysteine + 5-Methoxy-2-methyl-3-(all-trans-polyprenyl)benzene-1,4-diol (R09737, EC 2.1.1.201). Catalysed by demethylmenaquinone methyltransferase / 2-methoxy-6-polyprenyl-1,4-benzoquinol methylase: ubiE (AAQM_0485).
  Demethylmenaquinol => Menaquinol. Demethylmenaquinol + S-Adenosyl-L-methionine <=> Menaquinol + S-Adenosyl-L-homocysteine (R09736, EC 2.1.1.163). Catalysed by demethylmenaquinone methyltransferase / 2-methoxy-6-polyprenyl-1,4-benzoquinol methylase: ubiE.
  4-Hydroxy-3-polyprenylbenzoate => 2-Polyprenylphenol. 2-Polyprenylphenol + CO2 <=> 4-Hydroxy-3-polyprenylbenzoate (R04985, EC 4.1.1.98). Catalysed by 4-hydroxy-3-polyprenylbenzoate decarboxylase: menA (AAQM_0386); flavin prenyltransferase: ubiX (AAQM_1064).
  6-Amino-6-deoxyfutalosine => Futalosine. 6-Amino-6-deoxyfutalosine + H2O <=> Futalosine + Ammonia (R10695, EC 3.5.4.40). Catalysed by aminodeoxyfutalosine deaminase: AAQM_0538.
  2-Polyprenyl-6-methoxy-1,4-benzoquinone + S-Adenosyl-L-methionine <=> 2-Polyprenyl-3-methyl-6-methoxy-1,4-benzoquinone + S-Adenosyl-L-homocysteine (R08774). Catalysed by demethylmenaquinone methyltransferase / 2-methoxy-6-polyprenyl-1,4-benzoquinol methylase: ubiE.

This pathway is Ubiquinone and other terpenoid-quinone biosynthesis - Arcobacter aquimarinus.
KEGG pathway aaqi00130
Class: Metabolism > Metabolism of cofactors and vitamins

Ubiquinone (UQ), also called coenzyme Q, and plastoquinone (PQ) are electron carriers in oxidative phosphorylation and photosynthesis, respectively. The quinoid nucleus of ubiquinone is derived from the shikimate pathway; 4-hydroxybenzoate is directly formed from chorismate in bacteria, while it can be formed from either chorismate or tyrosine in yeast. The following biosynthesis of terpenoid moiety involves reactions of prenylation, decarboxylation, and three hydroxylations alternating with three methylations. The order of these reactions are somewhat different between bacteria and yeast. Phylloquinone (vitamin K1), menaquinone (vitamin K2), and tocopherol (vitamin E) are fat-soluble vitamins. Phylloquinone is a compound present in all photosynthetic plants serving as a cofactor for photosystem I-mediated electron transport. Menaquinone is an obligatory component of the electron-transfer pathway in bacteria.

Modules complete in this genome
  Menaquinone biosynthesis, modified futalosine pathway (M00931)
